# Cell cycle organisation > cell cycle control > cyclin-dependent regulation > cyclin-dependent protein kinase complex > catalytic component CDKD

Organism: Elaeis guineensis
Source: MapMan bin assignment (PLAZA 5.0)

Genes assigned to this bin (1):
- p5.00_sc00067_p0024

Identifier: 13.1.1.2.4
Parent bin: Cell cycle organisation > cell cycle control > cyclin-dependent regulation > cyclin-dependent protein kinase complex
